L-phenylalanine biosynthesis in Sedimentitalea nanhaiensis

Class: Amino-acid biosynthesis. Proteins placed by automatic annotation (unreviewed entries).

Sub-pathway: phenylpyruvate from prephenate
Step 1 of 1: prephenate dehydratase (EC 4.2.1.51). Genes: SAMN05216236_12020 (A0A1I7CV32)
  prephenate + H(+) = 3-phenylpyruvate + CO2 + H2O [RHEA:21648]
